Organism: Manihot esculenta
Source: MapMan bin assignment (MapMan store resource 540)

Genes assigned to this bin (2):
- LOC110614506 (thioredoxin-like fold domain-containing protein MRL7L, chloroplastic)
- LOC110629896 (thioredoxin-like fold domain-containing protein MRL7, chloroplastic)

MapMan bin: RNA biosynthesis > organelle machinery > RNA polymerase activities > plastid-encoded RNA polymerase (PEP) complex > PEP assembly/activity regulation > regulatory factor (NCP/RCB)
Identifier: 15.6.1.2.4.3
Parent bin: RNA biosynthesis > organelle machinery > RNA polymerase activities > plastid-encoded RNA polymerase (PEP) complex > PEP assembly/activity regulation
